Organism: Photorhabdus stackebrandtii. Proteins placed by automatic annotation (unreviewed entries).

Member: UDP-N-acetylglucosamine--undecaprenyl-phosphate N-acetylglucosaminephosphotransferase (EC 2.7.8.33). Genes: wecA (C5470_15575, A0A7X5QNR3)
  di-trans,octa-cis-undecaprenyl phosphate + UDP-N-acetyl-alpha-D-glucosamine = N-acetyl-alpha-D-glucosaminyl-di-trans,octa-cis-undecaprenyl diphosphate + UMP [RHEA:28090]

Pathway: LPS O-antigen biosynthesis (bacterial outer membrane biogenesis) in Photorhabdus stackebrandtii.
